Pentose phosphate pathway in Thermasporomyces composti

Class: Carbohydrate degradation. Proteins placed by automatic annotation (unreviewed entries).

Sub-pathway: D-glyceraldehyde 3-phosphate and beta-D-fructose 6-phosphate from D-ribose 5-phosphate and D-xylulose 5-phosphate (non-oxidative stage)
Step 2 of 3: transaldolase (EC 2.2.1.2). Genes: tal (DFJ64_0382, A0A3D9V2T2)
  D-sedoheptulose 7-phosphate + D-glyceraldehyde 3-phosphate = D-erythrose 4-phosphate + beta-D-fructose 6-phosphate [RHEA:17053]

Sub-pathway: D-ribulose 5-phosphate from D-glucose 6-phosphate (oxidative stage)
Step 1 of 3: glucose-6-phosphate dehydrogenase (NADP(+)) (EC 1.1.1.49); glucose-6-phosphate dehydrogenase [NAD(P)(+)] (EC 1.1.1.363). Genes: zwf (DFJ64_0384, A0A3D9V7K3)
  D-glucose 6-phosphate + NADP(+) = 6-phospho-D-glucono-1,5-lactone + NADPH + H(+) [RHEA:15841]
Step 2 of 3: 6-phosphogluconolactonase (EC 3.1.1.31). Genes: pgl (DFJ64_0386, A0A3D9V0H3)
  6-phospho-D-glucono-1,5-lactone + H2O = 6-phospho-D-gluconate + H(+) [RHEA:12556]
Step 3 of 3: phosphogluconate dehydrogenase (NADP(+)-dependent, decarboxylating) (EC 1.1.1.44). Genes: DFJ64_1844 (A0A3D9V4Y7)
  6-phospho-D-gluconate + NADP(+) = D-ribulose 5-phosphate + CO2 + NADPH [RHEA:10116]
